Organism: Xenopus tropicalis

Inferred computationally, by protein orthology, from the curated human pathway; names of forms and residue numbers follow that pathway's proteins.

Steps, following the curated links (steps without a link are placed after those that make their inputs):

Step 1: SPTLC complexes transfer acyl-CoA onto serine
H+ [cytosol] + acyl-CoA [cytosol] + Ser [cytosol] -> CoA-SH [cytosol] + CO2 [cytosol] + 3-ketosphingoid [endoplasmic reticulum membrane]
Catalyst: SPTLC complexes [endoplasmic reticulum membrane], serine C-palmitoyltransferase activity (EC 2.3.1.50)
Negative regulators: ORMDL1,2,3 [endoplasmic reticulum membrane]
Where:
  Ser = L-serine zwitterion
  CoA-SH = coenzyme A(4-)
  3-ketosphingoid = 3-dehydrosphingoid base(1+)
  SPTLC complexes = any of PXLP-K-SPTLC1:PXLP-K379-SPTLC2:SPTSS, PXLP-K-SPTLC1:PXLP-K371-SPTLC3:SPTSS
  PXLP-K-SPTLC1:PXLP-K379-SPTLC2:SPTSS = complex of SPTSSA,SPTSSB, PXLP-K-SPTLC1, PXLP-K379-SPTLC2
  SPTSSA,SPTSSB = any of SPTSSA, SPTSSB
  PXLP-K-SPTLC1: with N6-pyridoxal phosphate-L-lysine
  PXLP-K379-SPTLC2: with N6-pyridoxal phosphate-L-lysine at 379
  PXLP-K-SPTLC1:PXLP-K371-SPTLC3:SPTSS = complex of SPTSSA,SPTSSB, PXLP-K-SPTLC1, PXLP-K371-SPTLC3
  PXLP-K371-SPTLC3: with N6-pyridoxal phosphate-L-lysine at 371
  ORMDL1,2,3 = any of ORMDL1, ORMDL2
References, PMID: 20212121, 30193828, 17331073, 10722674, 25947379, 9363775, 17023427, 19416851, 22616865, 37003301, 20182505, 35654151, 21315853
Leads to: step 2

Step 2: KDSR reduces 3-ketosphingoid
H+ [cytosol] + 3-ketosphingoid [endoplasmic reticulum membrane] + NADPH [cytosol] -> NADP+ [cytosol] + sphingoid [cytoplasm]
Catalyst: KDSR [endoplasmic reticulum membrane], 3-dehydrosphinganine reductase activity (EC 1.1.1.102)
References, PMID: 28575652, 15328338
Leads to: step 3, step 8, step 7

Step 3: sphingoid + acyl-CoA => dihydroceramide + CoASH
acyl-CoA [cytosol] + sphingoid [cytoplasm] -> CoA-SH [cytosol] + H+ [cytosol] + DHCE [endoplasmic reticulum membrane]
Catalyst: LASS proteins [endoplasmic reticulum membrane], sphingosine N-acyltransferase activity (EC 2.3.1.24)
Where:
  DHCE = dihydroceramide
  LASS proteins = any of CERS1, CERS2, CERS3, CERS4, CERS5, CERS6
References, PMID: 20502986, 22248339, 16100120, 16793762, 18165233, 30953657, 26248326, 24782409, 20919646, 23754960, 36947340
Leads to: step 6, step 4

Step 4: DEGS1 dehydrogenates dihydroceramide
2 CYB5B:Fe2+ [endoplasmic reticulum membrane] + 2 H+ [cytosol] + DHCE [endoplasmic reticulum membrane] + O2 [cytosol] -> (4E)-CERA [endoplasmic reticulum membrane] + 2 H2O [cytosol] + 2 CYB5B:Fe3+ [endoplasmic reticulum membrane]
Catalyst: DEGS1 [endoplasmic reticulum membrane], sphingolipid delta-4 desaturase activity (EC 1.14.19.17)
Where:
  CYB5B:Fe2+ = complex of CYB5B, Fe2+
  (4E)-CERA = (4E)-unsatiated ceramide
  CYB5B:Fe3+ = complex of CYB5B, Fe3+
References, PMID: 9188692, 9355743, 22200621, 11937514, 37187315, 9312549, 37195341
Leads to: step 5
Leads on, in another pathway, to: ACER1 hydrolyzes ceramide (endoplasmic reticulum)

Step 5: SAMD8 transfers phosphatidyl from PE onto C16DH CER
PE [endoplasmic reticulum lumen] + C16DH CER [endoplasmic reticulum lumen] -> CPE [endoplasmic reticulum lumen] + DAG [endoplasmic reticulum membrane]
Catalyst: SAMD8 trimer [endoplasmic reticulum membrane], ceramide phosphoethanolamine synthase activity (EC 2.7.8.48)
Where:
  PE = 1,2-diacyl-sn-glycero-3-phosphoethanolamine zwitterion
  C16DH CER = N-hexadecanoylsphinganine
  CPE = N-hexadecanoylsphinganine-1-phosphoethanolamine zwitterion
  DAG = 1,2-diacyl-sn-glycerol
  SAMD8 trimer = complex of 3 SAMD8
References, PMID: 28120887, 31067435, 19506037

Step 6: DEGS2 oxygenates dihydroceramide
CYB5B:Fe2+ [endoplasmic reticulum membrane] + H+ [cytosol] + DHCE [endoplasmic reticulum membrane] + O2 [cytosol] -> H2O [cytosol] + CYB5B:Fe3+ [endoplasmic reticulum membrane] + phytoceramide [endoplasmic reticulum membrane]
Catalyst: DEGS2 [endoplasmic reticulum membrane], sphingolipid C4-monooxygenase activity (EC 1.14.18.5)
References, PMID: 36907437, 15063729
Leads on, in another pathway, to: ACER3 hydrolyzes phytoceramide

Step 7: SPHK2 phosphorylates sphingoid
SPG [cytosol] + ATP [cytosol] -> ADP [cytosol] + S1P [cytoplasm] + H+ [cytosol]
Catalyst: SPHK2 [cytosol], lipid kinase activity
Negative regulators: SPHK2:SPHK2 inhibitors [cytosol]
Where:
  SPG = sphingoid base(1+)
  S1P = sphingoid 1-phosphate(1-)
  SPHK2:SPHK2 inhibitors = complex of SPHK2 inhibitors, SPHK2
  SPHK2 inhibitors = any of opaganib, ROMe, MP-A08, SLM6071469
  opaganib = opaganib [Guide to Pharmacology:6624]
  ROMe = ROMe [Guide to Pharmacology:6625]
  MP-A08 = MP-A08 [Guide to Pharmacology:10219]
  SLM6071469 = SLM6071469 [Guide to Pharmacology:10641]
References, PMID: 28415564, 10751414, 16118219, 21864225
Follows, from another pathway: ACER1 hydrolyzes ceramide (endoplasmic reticulum); PLPP1,2,3 dephosphorylate cytosolic sphingosine-1-phosphate
Leads to: step 9, step 10
Leads on, in another pathway, to: SGPP1,2 dephosphorylate sphingoid-1-phosphates; PXLP-SGPL1 cleaves sphingoid-1-phosphates; PLPP1,2,3 dephosphorylate cytosolic sphingosine-1-phosphate

Step 8: SPHK1 phosphorylates sphingoid
SPG [cytosol] + ATP [cytosol] -> ADP [cytosol] + S1P [cytoplasm] + H+ [cytosol]
Catalyst: SPHK1 [cytosol], lipid kinase activity
References, PMID: 23602659, 10802064, 28415564, 21864225, 24977491, 30591148, 10947957, 33171624
Follows, from another pathway: ACER1 hydrolyzes ceramide (endoplasmic reticulum); PLPP1,2,3 dephosphorylate cytosolic sphingosine-1-phosphate
Leads to: step 9, step 10
Leads on, in another pathway, to: SGPP1,2 dephosphorylate sphingoid-1-phosphates; PXLP-SGPL1 cleaves sphingoid-1-phosphates; PLPP1,2,3 dephosphorylate cytosolic sphingosine-1-phosphate

Step 9: SPNS2,MFSD2B transport S1P from cytosol to extracellular region
S1P [cytoplasm] -> S1P [extracellular region]
Catalyst: SPNS2,MFSD2B [plasma membrane], sphingolipid intramembrane carrier activity
Where:
  SPNS2,MFSD2B = any of SPNS2, mfsd2b
References, PMID: 30655317, 23180825, 29563527, 37224812, 37390971
Leads on, in another pathway, to: S1PR1 bind S1P; PLPP1 dephosphorylates extracellular sphingosine-1-phosphate

Step 10: ABCC1,ABCG2 transport C18-S1P to extracellular region
H2O [cytosol] + ATP [cytosol] + C18-S1P [cytosol] -> ADP [cytosol] + C18-S1P [extracellular region] + H+ [cytosol] + Pi [cytosol]
Catalyst: ABCC1,ABCG2 [plasma membrane], sphingolipid intramembrane carrier activity
Where:
  C18-S1P = sphingosine 1-phosphate(1-)
  ABCC1,ABCG2 = any of ABCC1, HC-ABCG2
  HC-ABCG2: with L-cystine (cross-link) at 603
References, PMID: 17050692, 19370318, 20110355
Leads on, in another pathway, to: PLPP1 dephosphorylates extracellular sphingosine-1-phosphate

Step 11: SGMS1 transfers phosphocholine onto ceramide
ceramide + PC -> SPHM + DAG
Takes place in: Golgi membrane
Catalyst: SGMS1, sphingomyelin synthase activity (EC 2.7.8.27)
Where:
  ceramide = N-acylsphingoid
  PC = 1,2-diacyl-sn-glycero-3-phosphocholine
  SPHM = sphingomyelin
References, PMID: 4339164, 14685263, 17449912, 4817756, 14976195, 28742512

Step 12: SPHK2 binds SPHK2 inhibitors
SPHK2 inhibitors + SPHK2 -> SPHK2:SPHK2 inhibitors
Takes place in: cytosol
References, PMID: 20061445, 25788259, 22970244, 31895563, 21620961, 31783527

Step 13: FA2H hydroxylates 1,2-saturated fatty acids
2 CYB5B:Fe2+ [endoplasmic reticulum membrane] + 2 H+ [cytosol] + FA [cytosol] + O2 [cytosol] -> 2-OH FA [cytosol] + H2O [cytosol] + 2 CYB5B:Fe3+ [endoplasmic reticulum membrane]
Catalyst: FA2H [endoplasmic reticulum membrane], fatty acid 2-hydroxylase activity
Where:
  FA = 2-saturated fatty acid anion
  2-OH FA = (2R)-2-hydroxy fatty acid anion
References, PMID: 36902339, 15337768, 20026285, 22517924, 17355976

Step 14: SGMS2 transfers phosphocholine onto ceramide
ceramide + PC -> SPHM + DAG
Takes place in: plasma membrane
Catalyst: 2xPalmC-SGMS2, sphingomyelin synthase activity (EC 2.7.8.27)
Where:
  2xPalmC-SGMS2: with S-palmitoyl-L-cysteine at 343, S-palmitoyl-L-cysteine at 348
References, PMID: 4339164, 14685263, 17449912, 19233134, 17982138, 4817756, 28742512
Follows, from another pathway: SMPD2 and 3 hydrolyze sphingomyelin (plasma membrane); ENPP7 hydrolyzes sphingomyelin
Leads on, in another pathway, to: SMPD2 and 3 hydrolyze sphingomyelin (plasma membrane); ENPP7 hydrolyzes sphingomyelin

Participating genes (27): abcc1, abcg2, cers1, cers2, cers3, cers4, cers5, cers6, cyb5b, degs1, degs2, fa2h, kdsr, mfsd2b, ormdl1, ormdl2, samd8, sgms1, sgms2, sphk1, sphk2, spns2, sptlc1, sptlc2, sptlc3, sptssa, sptssb

These steps make up the pathway: Sphingolipid de novo biosynthesis
Reactome R-XTR-1660661; GO: sphingolipid biosynthetic process (GO:0030148)

Parent pathway: Sphingolipid metabolism

References, PMID: 20919643, 12011104